Pentose phosphate pathway in Botrimarina mediterranea

Class: Carbohydrate degradation. Proteins placed by automatic annotation (unreviewed entries).

Sub-pathway: D-glyceraldehyde 3-phosphate and beta-D-fructose 6-phosphate from D-ribose 5-phosphate and D-xylulose 5-phosphate (non-oxidative stage)
Step 2 of 3: transaldolase (EC 2.2.1.2). Genes: tal (Spa11_00200, A0A518K247)
  D-sedoheptulose 7-phosphate + D-glyceraldehyde 3-phosphate = D-erythrose 4-phosphate + beta-D-fructose 6-phosphate [RHEA:17053]

Sub-pathway: D-ribulose 5-phosphate from D-glucose 6-phosphate (oxidative stage)
Step 1 of 3: glucose-6-phosphate dehydrogenase (NADP(+)) (EC 1.1.1.49); glucose-6-phosphate dehydrogenase [NAD(P)(+)] (EC 1.1.1.363). Genes: zwf (Spa11_28460, A0A518KA30)
  D-glucose 6-phosphate + NADP(+) = 6-phospho-D-glucono-1,5-lactone + NADPH + H(+) [RHEA:15841]
Step 3 of 3: phosphogluconate dehydrogenase (NADP(+)-dependent, decarboxylating) (EC 1.1.1.44). Genes: gndA (Spa11_28440, A0A518KA19)
  6-phospho-D-gluconate + NADP(+) = D-ribulose 5-phosphate + CO2 + NADPH [RHEA:10116]
